EMBL GEMs Endozoicomonas numazuensis DSM 25634, a genome-scale metabolic model of Endozoicomonas numazuensis DSM 25634: subsystems with one or two reactions
The model file names no subsystems; reactions are grouped by the subsystem or pathway that their identifiers have in BiGG, VMH, KEGG or MetaCyc, so a group may be only a fragment of its pathway.

1. 3-oxoadipate CoA-transferase, EC 2.8.3.6
   Succinyl-CoA + 3-Oxoadipate => 3-Oxoadipyl-CoA + Succinate  (cytosol)
Subsystem: Aromatic Compounds Degradation, B Ketoadipate pathway

1. 3-oxoadipyl-CoA thiolase, EC 2.3.1.174
   Coenzyme A + 3-Oxoadipyl-CoA => Acetyl-CoA + Succinyl-CoA  (cytosol)
   Genes: WP_034833597.1 or WP_034833755.1
Subsystem: Benzoate degradation

1. 4-Aminobutyraldehyde:NAD+ oxidoreductase, EC 1.2.1.3
   4-Aminobutanal + H2O + Nicotinamide adenine dinucleotide phosphate => 4-Aminobutanoate + 2 H+ + Nicotinamide adenine dinucleotide phosphate - reduced  (cytosol)
   Genes: WP_034832488.1
Subsystem: Urea cycle and metabolism of amino groups

1. Phosphoacetylglucosamine mutase, EC 5.4.2.3
   N-Acetyl-D-glucosamine 6-phosphate <=> N-Acetyl-D-glucosamine 1-phosphate  (cytosol)
Subsystem: Aminosugars metabolism

1. Acetolactate decarboxylase, EC 4.1.1.5
   (S)-2-Acetolactate + H+ => CO2 + R Acetoin  (cytosol)
   Genes: WP_034832550.1
Subsystem: Carbohydrate Metabolism

1. Acetyl-CoA synthase (propionate), EC 6.2.1.17
   ATP + Coenzyme A + Propionate (n-C3:0) => AMP + Propanoyl-CoA + Diphosphate  (cytosol)
   Genes: WP_034833530.1
2. (S)-Methylmalonate semialdehyde:NAD+ oxidoreductase (CoA-propanoylating), EC 1.2.1.27
   Coenzyme A + Nicotinamide adenine dinucleotide + (S)-Methylmalonate semialdehyde => CO2 + Nicotinamide adenine dinucleotide - reduced + Propanoyl-CoA  (cytosol)
   Genes: WP_034833525.1
Subsystem: Propanoate metabolism

1. 4 amino 5 hydroxymethyl 2 methylpyrimidine synthetase
   5-amino-1-(5-phospho-D-ribosyl)imidazole + H2O => 4-Amino-5-hydroxymethyl-2-methylpyrimidine + Glycolaldehyde + 0.5 O2 + Phosphate  (cytosol)
   Genes: WP_034842070.1
Subsystem: Coenzymes and prosthetic groups

1. Phosphoribosylaminoimidazole carboxylase, EC 4.1.1.21
   5-amino-1-(5-phospho-D-ribosyl)imidazole + CO2 <=> 5-amino-1-(5-phospho-D-ribosyl)imidazole-4-carboxylate + H+  (cytosol)
   Genes: WP_034840308.1 and WP_034840311.1
Subsystem: IMP Biosynthesis

1. Pyruvate dehydrogenase (dihydrolipoamide dehydrogenase) reversible, EC 1.8.1.4
   Nicotinamide adenine dinucleotide + Dihydrolipoamide => H+ + Nicotinamide adenine dinucleotide - reduced + Lipoamide  (cytosol)
   Genes: WP_034837124.1
2. Oxoglutarate dehydrogenase (lipoamide), EC 1.2.4.2
   2-Oxoglutarate + H+ + Lipoamide <=> CO2 + S Succinyldihydrolipoamide  (cytosol)
   Genes: WP_034838274.1
Subsystem: TCA cycle

1. Alcohol dehydrogenase  glycerol  NADP, EC 1.1.1.72
   D-Glyceraldehyde + H+ + Nicotinamide adenine dinucleotide phosphate - reduced => Glycerol + Nicotinamide adenine dinucleotide phosphate  (cytosol)
   Genes: WP_034837746.1 or WP_034838100.1
2. D-Glyceraldehyde dehydrogenase, EC 1.2.1.3
   D-Glyceraldehyde + H2O + Nicotinamide adenine dinucleotide => (R)-Glycerate + 2 H+ + Nicotinamide adenine dinucleotide - reduced  (cytosol)
   Genes: WP_034832488.1 or WP_051786332.1
Subsystem: Glycerolipid metabolism

1. Peroxidase (multiple substrates), EC 1.11.1.7
   Hydrogen peroxide + Methanol => Formaldehyde + 2 H2O  (cytosol)
   Genes: WP_034836988.1
2. Aldehyde dehydrogenase  formaldehyde  NAD, EC 1.2.1.46
   Formaldehyde + H2O + Nicotinamide adenine dinucleotide => Formate + 2 H+ + Nicotinamide adenine dinucleotide - reduced  (cytosol)
   Genes: WP_051786332.1
Subsystem: Redox Metabolism

1. Aspartate 4-decarboxylase, EC 4.1.1.12
   L-Aspartate + H+ => L-Alanine + CO2  (cytosol)
   Genes: WP_034842353.1
Subsystem: Alanine, aspartate and glutamate metabolism

1. Betaine-aldehyde dehydrogenase, EC 1.2.1.8
   Betaine aldehyde + H2O + Nicotinamide adenine dinucleotide => Glycine betaine + 2 H+ + Nicotinamide adenine dinucleotide - reduced  (cytosol)
   Genes: WP_034836409.1
2. SER AL, EC 4.3.1.19
   L-Serine => H+ + Pyruvate + Ammonia  (cytosol)
   Genes: WP_034833087.1
Subsystem: Glycine, serine and threonine metabolism

1. Betaine-aldehyde dehydrogenase, EC 1.2.1.8
   Betaine aldehyde + H2O + Nicotinamide adenine dinucleotide phosphate => Glycine betaine + 2 H+ + Nicotinamide adenine dinucleotide phosphate - reduced  (cytosol)
   Genes: WP_034836409.1
2. CHOLINE-SULFATASE-RXN, EC 3.1.6.6
   H2O + Choline sulfate => Choline + H+ + Sulfate  (cytosol)
   Genes: WP_034833749.1
Subsystem: Alternate Carbon and Nitrogen source, Amines and Polyamines Metabolism

1. Beta-glucoside kinase
   ATP + H2O + Cellobiose => ADP + D-Glucose 6-phosphate + D-Glucose + H+  (cytosol)
   Genes: WP_034835818.1
Subsystem: Starch and sucrose metabolism

1. R R  butanediol dehydrogenase, EC 1.1.1.4
   Nicotinamide adenine dinucleotide + R R 2 3 Butanediol <=> H+ + Nicotinamide adenine dinucleotide - reduced + R Acetoin  (cytosol)
   Genes: WP_051786361.1
2. HCO3 equilibration reaction, EC 4.2.1.1
   CO2 + H2O <=> H+ + Bicarbonate  (cytosol)
   Genes: WP_034836019.1 (can also be spontaneous)
Subsystem: Butanoate metabolism

1. Benzaldehyde dehydrogenase, EC 1.2.1.29
   H2O + Nicotinamide adenine dinucleotide + Benzaldehyde => 2 H+ + Nicotinamide adenine dinucleotide - reduced + Benzoate  (cytosol)
   Genes: WP_034842691.1
2. VNDH 2, EC 1.2.1.64
   H2O + Nicotinamide adenine dinucleotide + 4-Hydroxybenzaldehyde => 4-Hydroxybenzoate + 2 H+ + Nicotinamide adenine dinucleotide - reduced  (cytosol)
   Genes: WP_034842691.1
Subsystem: Aromatic Compound degradation

1. Choline dehydrogenase, EC 1.1.1.1
   Choline + Nicotinamide adenine dinucleotide => Betaine aldehyde + H+ + Nicotinamide adenine dinucleotide - reduced  (cytosol)
   Genes: WP_034835234.1 or WP_034837671.1 or WP_034842692.1
Subsystem: Other Amino Acid Metabolism

1. Choline dehydrogenase  FAD dependent, EC 1.1.99.1
   Choline + Flavin adenine dinucleotide oxidized => Betaine aldehyde + Flavin adenine dinucleotide reduced  (cytosol)
   Genes: WP_034842692.1
Subsystem: Other function

1. Choline sulfate ABC transporter
   ATP [cytosol] + H2O [cytosol] + Choline sulfate [periplasm] => ADP [cytosol] + H+ [cytosol] + Phosphate [cytosol] + Choline sulfate [cytosol]
Subsystem: Transport, ABC system

1. CMP deaminase, EC 3.5.4.12
   CMP + H+ + H2O => Ammonium + UMP  (cytosol)
   Genes: WP_051786092.1
Subsystem: Nucleotide Metabolism

1. DCMP deaminase, EC 3.5.4.12
   DCMP + H+ + H2O <=> DUMP + Ammonium  (cytosol)
   Genes: WP_051786092.1
Subsystem: Pyrimidine metabolism

1. Palmitoyl CoA desaturase  n C160CoA   n C161CoA, EC 1.14.19.1
   H+ + Nicotinamide adenine dinucleotide phosphate - reduced + O2 + Palmitoyl-CoA (n-C16:0CoA) => 2 H2O + Hexadecenoyl-CoA (n-C16:1CoA) + Nicotinamide adenine dinucleotide phosphate  (cytosol)
   Genes: WP_034831804.1
2. Stearoyl CoA desaturase  n C180CoA   n C181CoA, EC 1.14.19.1
   H+ + Nicotinamide adenine dinucleotide phosphate - reduced + O2 + Stearoyl-CoA (n-C18:0CoA) => 2 H2O + Nicotinamide adenine dinucleotide phosphate + Octadecenoyl-CoA (n-C18:1CoA)  (cytosol)
   Genes: WP_034831804.1
Subsystem: Fatty Acid Metabolism

1. Deoxyguanosine kinase, EC 2.7.1.113, 2.7.1.145, 2.7.1.74
   ATP + Deoxyguanosine => ADP + DGMP + H+  (cytosol)
   Genes: WP_034841029.1
2. Gnnuc, EC 3.2.2.8
   Guanosine + H2O => Guanine + D-Ribose  (cytosol)
   Genes: WP_081870075.1
Subsystem: Purine metabolism

1. GTP cyclohydrolase II
   GTP + 3 H2O => Formate + 2 H+ + Diphosphate + 2 5 Diamino 6 hydroxy 4 5 phosphoribosylamino pyrimidine  (cytosol)
   Genes: WP_034839115.1 or WP_034839592.1
2. Diaminohydroxyphosphoribosylaminopyrimidine deaminase
   H+ + H2O + 2 5 Diamino 6 hydroxy 4 5 phosphoribosylamino pyrimidine => 5-Amino-6-(5'-phosphoribosylamino)uracil + Ammonium  (cytosol)
   Genes: WP_034839100.1 or WP_051785986.1
Subsystem: Riboflavin metabolism

1. 6,7-dihydropteridine reductase, EC 1.5.1.34
   H+ + Nicotinamide adenine dinucleotide - reduced + 6,7-Dihydrobiopterin => Nicotinamide adenine dinucleotide + Tetrahydrobiopterin  (cytosol)
Subsystem: Tetrahydrobiopterin

1. Deoxyinosine kinase
   ATP + Deoxyinosine => ADP + DIMP  (cytosol)
   Genes: WP_034841029.1
2. Uricase, EC 1.7.3.3
   2 H2O + O2 + Urate => Allantoin + CO2 + Hydrogen peroxide  (cytosol)
   Genes: WP_034838897.1
Subsystem: Nucleotides and nucleic acids

1. Dihydrouracil dehydrogenase (NADP), EC 1.3.1.2
   5,6-dihydrouracil + Nicotinamide adenine dinucleotide phosphate <=> H+ + Nicotinamide adenine dinucleotide phosphate - reduced + Uracil  (cytosol)
   Genes: WP_034832417.1
Subsystem: Pyrimidine catabolism

1. D Fructose 1 phosphate D glyceraldehyde 3 phosphate lyase, EC 4.1.2.13
   D-Fructose 1-phosphate <=> Dihydroxyacetone phosphate + D-Glyceraldehyde  (cytosol)
   Genes: WP_034837676.1
2. D sorbitol dehydrogenase  D fructose producing, EC 1.1.1.15
   Nicotinamide adenine dinucleotide + D-Sorbitol => D-Fructose + H+ + Nicotinamide adenine dinucleotide - reduced  (cytosol)
   Genes: WP_034839860.1 or WP_051786361.1
Subsystem: Fructose and mannose metabolism

1. Formate dehydrogenase, EC 1.2.1.2
   Formate + Nicotinamide adenine dinucleotide => CO2 + Nicotinamide adenine dinucleotide - reduced  (cytosol)
   Genes: WP_034832182.1 and WP_051785914.1
Subsystem: Methane metabolism

1. Formate Dehydrogenase(Ferredoxin dependent)
   CO2 + H+ + Ferredoxin (reduced form 4:2) => Formate + Ferredoxin (oxidized form 4:2)  (cytosol)
   Genes: WP_034839410.1
Subsystem: Wood Ljungadhl Pathway

1. Quinon:iron(III) oxidoreductase
   2 Fe3+ [extracellular space] + Ubiquinol [cytosol] => 2 Fe2+ [extracellular space] + 2 H+ [extracellular space] + Ubiquinone [cytosol]
2. Succinate dehydrogenase cytochrome b
   Flavin adenine dinucleotide reduced + Ubiquinone => Flavin adenine dinucleotide oxidized + Ubiquinol  (cytosol)
   Genes: WP_051785865.1
Subsystem: Energy Metabolism

1. Glycerol-3-phosphate dehydrogenase (FAD), EC 1.1.99.5
   Flavin adenine dinucleotide oxidized + Glycerol 3-phosphate => Dihydroxyacetone phosphate + Flavin adenine dinucleotide reduced  (cytosol)
   Genes: WP_034833385.1 or WP_051785733.1
2. Inositol 2-dehydrogenase, EC 1.1.1.18
   Myo-Inositol + Nicotinamide adenine dinucleotide => H+ + Nicotinamide adenine dinucleotide - reduced + 2-Inosose  (cytosol)
   Genes: WP_034834492.1 or WP_034842235.1
Subsystem: Central Metabolism

1. Glyoxalase I; Ni-dependent, EC 4.4.1.5
   (R)-S-Lactoylglutathione <=> Reduced glutathione + Methylglyoxal  (cytosol)
   Genes: WP_081869917.1
Subsystem: Calvin cycle/Pentose phosphate pathway

1. Glutathione peridoxase, EC 1.11.1.9
   2 Reduced glutathione + Hydrogen peroxide => Oxidized glutathione + 2 H2O  (cytosol)
   Genes: WP_034834480.1
Subsystem: Glutathione metabolism

1. Hydroxymethylglutaryl-CoA lyase, EC 4.1.3.4
   Hydroxymethylglutaryl CoA => Acetoacetate + Acetyl-CoA  (cytosol)
   Genes: WP_034833535.1
Subsystem: Terpenoid backbone biosynthesis

1. Laminarinase (extracellular)
   14 H2O + Laminarin (n=30 repeat units, beta -1,3 glc) => 15 Laminaribiose  (extracellular space)
   Genes: WP_051786108.1
Subsystem: Laminarine Metabolism

1. Myo Inositol 1 phosphate synthase, EC 5.5.1.4
   D-Glucose 6-phosphate => 1D-myo-Inositol 1-phosphate  (cytosol)
   Genes: WP_034839395.1
Subsystem: Inositol phosphate metabolism

1. Methylmalonate-semialdehyde dehydrogenase (propanol), EC 1.2.1.87
   Coenzyme A + Nicotinamide adenine dinucleotide + Propanal <=> H+ + Nicotinamide adenine dinucleotide - reduced + Propanoyl-CoA  (cytosol)
   Genes: WP_034833525.1
Subsystem: 1 2 Propanediol Catabolism

1. Methylmalonate-semialdehyde dehydrogenase (malonic semialdehyde), EC 1.2.1.27
   Coenzyme A + Malonate semialdehyde + Nicotinamide adenine dinucleotide => Acetyl-CoA + CO2 + Nicotinamide adenine dinucleotide - reduced  (cytosol)
   Genes: WP_034833525.1
Subsystem: Inositol Metabolism

1. NADH dehydrogenase  Menaquinone 7  no proton
   H+ + Nicotinamide adenine dinucleotide - reduced + Menaquinone 7 => Nicotinamide adenine dinucleotide + Menaquinol 7  (cytosol)
   Genes: WP_034833335.1
2. Nitrate reductase
   2 H+ [cytosol] + Nitrate [cytosol] + Menaquinol 7 [cytosol] => H2O [cytosol] + Nitrite [cytosol] + 2 H+ [extracellular space] + Menaquinone 7 [cytosol]
   Genes: WP_034839410.1 and WP_051786186.1
Subsystem: Membrane bioenergetics

1. Ammomnium proton dissociation
   H+ + Ammonia <=> Ammonium  (cytosol)
   Genes: none (spontaneous)
Subsystem: Other

1. Nucleoside-triphosphatase (ATP), EC 3.6.4.9
   ATP + H2O => ADP + H+ + Phosphate  (cytosol)
   Genes: WP_034835397.1 or WP_034839222.1 or WP_034839634.1 or WP_034842969.1
2. ATP maintenance requirement, EC 3.6.1.15, 3.6.1.3, 3.6.1.5
   ATP + H2O => ADP + H+ + Phosphate  (cytosol)
   Genes: none (spontaneous)
Subsystem: Biomass and maintenance functions

1. NTRARz
   Nitrate + Reduced thioredoxin => H2O + Nitrite + Oxidized thioredoxin  (cytosol)
   Genes: WP_034834035.1
Subsystem: Nitrite metabolism

1. Pyruvate dehydrogenase (lipoamide), EC 1.2.4.1
   H+ + Pyruvate + Lipoamide => CO2 + S-Acetyldihydrolipoamide  (cytosol)
   Genes: WP_034835436.1
2. Pyruvate dehydrogenase (dihydrolipoamide) reversible, EC 2.3.1.12
   Coenzyme A + S-Acetyldihydrolipoamide <=> Acetyl-CoA + Dihydrolipoamide  (cytosol)
   Genes: WP_034835434.1
Subsystem: Gluconeogenesis

1. L-Phenylalanine,tetrahydrobiopterin:oxygen oxidoreductase (4-hydroxylating) Phenylalanine, tyrosine and tryptophan biosynthesis EC:1.14.16.1
   O2 + L-Phenylalanine + Tetrahydrobiopterin => H2O + L-Tyrosine + 6,7-Dihydrobiopterin  (cytosol)
   Genes: WP_051786414.1
Subsystem: Homogentisate Pathway

1. Polyphosphate kinase
   ATP + Diphosphate => ADP + Inorganic triphosphate  (cytosol)
   Genes: WP_034839883.1
Subsystem: Respiration

1. Raffinose hydrolase, EC 3.2.1.26
   H2O + Raffinose => D-Fructose + Melibiose  (periplasm)
Subsystem: Alternate Carbon source

1. RBK Dr, EC 2.7.1.16, 2.7.1.47
   ATP + D-Ribulose => ADP + H+ + D-Ribulose 5-phosphate  (cytosol)
   Genes: WP_051785760.1
Subsystem: Pentose and glucuronate interconversions

1. Sulfate adenylyltransferase, EC 2.7.7.4
   ATP + H+ + Sulfate => Adenosine 5'-phosphosulfate + Diphosphate  (cytosol)
   Genes: WP_034832623.1 and WP_051785758.1
Subsystem: Nucleotides

1. D sorbitol transport in via proton symport
   H+ [extracellular space] + D-Sorbitol [extracellular space] => H+ [cytosol] + D-Sorbitol [cytosol]
Subsystem: Secondary transporters

1. Succinyl-coA reductase (NADPH), EC 1.2.1.76
   H+ + Nicotinamide adenine dinucleotide phosphate - reduced + Succinyl-CoA <=> Coenzyme A + Nicotinamide adenine dinucleotide phosphate + Succinic semialdehyde  (cytosol)
   Genes: WP_034835205.1
Subsystem: Oxidoreduction of electron transfer metabolites

1. Succinate transport via ABC system
   ATP [cytosol] + H2O [cytosol] + Succinate [extracellular space] => ADP [cytosol] + H+ [cytosol] + Phosphate [cytosol] + Succinate [cytosol]
   Genes: WP_081870017.1
Subsystem: SUCC transport

1. Succinate:fumarate antiporter
   Succinate [cytosol] + Fumarate [extracellular space] <=> Fumarate [cytosol] + Succinate [extracellular space]
   Genes: WP_034841976.1
Subsystem: FUM transport

1. DTDP-4-dehydrorhamnose reductase, EC 1.1.1.133
   DTDP-L-rhamnose + Nicotinamide adenine dinucleotide phosphate <=> DTDP-4-dehydro-6-deoxy-L-mannose + H+ + Nicotinamide adenine dinucleotide phosphate - reduced  (cytosol)
   Genes: WP_034833042.1
Subsystem: Lipopolysaccharide biosynthesis

1. Hydrogen peroxide reductase (thioredoxin), EC 1.11.1.16
   Hydrogen peroxide + Reduced thioredoxin => 2 H2O + Oxidized thioredoxin  (cytosol)
   Genes: (WP_034834555.1 and WP_034838673.1) or (WP_034835804.1 and WP_034838673.1) or (WP_034838673.1 and WP_034843350.1) or (WP_034838673.1 and WP_034843434.1)
Subsystem: Cofactor and Prosthetic Group Metabolism

1. Thiaminase, EC 3.5.99.2
   H2O + Thiamin => 4-Amino-5-hydroxymethyl-2-methylpyrimidine + 4-Methyl-5-(2-hydroxyethyl)-thiazole + H+  (cytosol)
   Genes: WP_034840058.1
Subsystem: Thiamine metabolism

1. Tryptophan transaminase, EC 2.6.1.27
   2-Oxoglutarate + L-Tryptophan <=> L-Glutamate + Indolepyruvate  (cytosol)
   Genes: WP_034831939.1 or WP_034834036.1 or WP_034841891.1
Subsystem: Tryptophan metabolism

1. UDP-N-acetyl-D-glucosamine 2-epimerase (Hydrolysis), EC 5.1.3.7
   H2O + UDP-N-acetyl-D-glucosamine => N-Acetyl-D-mannosamine + H+ + UDP  (cytosol)
   Genes: WP_034842200.1
Subsystem: Aminosugar metabolism